Organism: Panicum hallii
Source: MapMan bin assignment (PLAZA 5.0)

Genes assigned to this bin (2):
- Pahal.4G192600
- Pahal.7G235300

MapMan bin: Protein biosynthesis > organelle machinery > translation elongation > elongation factor (EF-G)
Identifier: 17.7.4.3
Parent bin: Protein biosynthesis > organelle machinery > translation elongation
